A KEGG organism pathway
Organism: Peromyscus leucopus (white-footed mouse) (Eukaryotes > Animals > Mammals > Rodents)
Projected from a reference pathway through KEGG orthologs, so not all of it need apply to this organism.

Interactions and regulation (reference wiring, genes placed by orthology):
Key: -> activation, -| inhibition, => induced expression, =| repressed expression, --- binding, -+- dissociation, ..> indirect effect, -/- lost interaction, ... state change.
Ep300/Crebbp --- Hif1a/Epas1
Hif1a/Epas1 => Slc2a1; Vegfa; Tgfb1/Tgfb2/Tgfb3; Pdgfb; Tgfa
Egln2 group (Egln2, Egln3, Egln1, 114689778 [EGLN], 114704866 [EGLN]) -> Hif1a/Epas1
Arnt/Arnt2 --- Hif1a/Epas1
Hgf -> Met
Met -> Gab1 (phosphorylation)
Met -> Grb2
Grb2 -> Sos1/Sos2
Gab1 -> Pik3cd group (Pik3cd, Pik3cb, Pik3ca, Pik3r2, Pik3r1, Pik3r3); Crkl/Crk/119088838 [CRK]; Ptpn11; Grb2
Ptpn11 ..> Mapk1/Mapk3/114710523 [ERK]
Mapk1/Mapk3/114710523 [ERK] -> Ets1; Jun (phosphorylation)
Crkl/Crk/119088838 [CRK] -> Rapgef1
Rapgef1 -> Rap1a/Rap1b
Pik3cd group ..> Akt2/Akt3/Akt1
Akt2/Akt3/Akt1 -| Bad
Braf/Raf1/Araf -> Map2k1/Map2k2 (phosphorylation)
Map2k1/Map2k2 -> Mapk1/Mapk3/114710523 [ERK] (phosphorylation)
Rac1 -> Pak1 group (Pak1, Pak2, Pak3, Pak4, Pak5, Pak6)
Cdc42/114691309 [CDC42]/114701275 [CDC42] -> Pak1 group
Fumarate -| Egln2 group

Genes:
Bad (114680676): bcl2-associated agonist of cell death isoform X1 [K02158]
Elob (114680792): elongin-B [K03873]
Tgfa (114680857): protransforming growth factor alpha isoform X1 [K08774]
Akt2 (114681524): RAC-beta serine/threonine-protein kinase isoform X1 [K04456; EC 2.7.11.1]
Egln2 (114681532): prolyl hydroxylase EGLN2 isoform X1 [K09592; EC 1.14.11.29]
Sos1 (114681621): son of sevenless homolog 1 [K03099]
Ptpn11 (114681906): LOW QUALITY PROTEIN: tyrosine-protein phosphatase non-receptor type 11 [K07293; EC 3.1.3.48]
Arnt (114682408): aryl hydrocarbon receptor nuclear translocator isoform X1 [K09097]
Flcn (114682581): folliculin [K09594]
Crkl (114682714): crk-like protein [K04438]
Mapk1 (114682732): mitogen-activated protein kinase 1 [K04371; EC 2.7.11.24]
Prcc (114683340): proline-rich protein PRCC [K13105]
114683462: elongin-C-like [K03872]
Hif1a (114683746): hypoxia-inducible factor 1-alpha isoform X1 [K08268]
Pik3cd (114684032): LOW QUALITY PROTEIN: phosphatidylinositol 4,5-bisphosphate 3-kinase catalytic subunit delta isoform [K00922; EC 2.7.1.153]
Sos2 (114684224): son of sevenless homolog 2 isoform X1 [K03099]
114684495: elongin-B-like [K03873]
Pak4 (114684638): serine/threonine-protein kinase PAK 4 [K05734; EC 2.7.11.1]
114685127: GTPase HRas-like [K02833]
Tgfb1 (114685302): transforming growth factor beta-1 proprotein [K13375]
Hgf (114687327): LOW QUALITY PROTEIN: hepatocyte growth factor [K05460]
Map2k2 (114688121): dual specificity mitogen-activated protein kinase kinase 2 [K04369; EC 2.7.12.2]
114688345: elongin-B-like [K03873]
114688488: GTPase HRas-like [K02833]
Pik3r2 (114688966): phosphatidylinositol 3-kinase regulatory subunit beta isoform X1 [K02649]
114689282: elongin-B-like [K03873]
Vhl (114689616): von Hippel-Lindau disease tumor suppressor [K03871]
Raf1 (114689636): RAF proto-oncogene serine/threonine-protein kinase isoform X1 [K04366; EC 2.7.11.1]
114689778: hypoxia-inducible factor prolyl hydroxylase [K09592; EC 1.14.11.29]
Eloc (114690123): elongin-C [K03872]
Akt3 (114690660): RAC-gamma serine/threonine-protein kinase isoform X1 [K04456; EC 2.7.11.1]
Fh (114690666): fumarate hydratase, mitochondrial [K01679; EC 4.2.1.2]
114691309: cell division control protein 42 homolog [K04393]
Crk (114691441): adapter molecule crk isoform X1 [K04438]
Map2k1 (114691497): dual specificity mitogen-activated protein kinase kinase 1 isoform X2 [K04368; EC 2.7.12.2]
114692175: elongin-C-like [K03872]
114692290: LOW QUALITY PROTEIN: elongin-B-like [K03873]
Rap1b (114693311): ras-related protein Rap-1b [K07836]
Egln3 (114693363): LOW QUALITY PROTEIN: prolyl hydroxylase EGLN3 [K09592; EC 1.14.11.29]
114693493: GTPase HRas-like [K02833]
Pik3cb (114693559): phosphatidylinositol 4,5-bisphosphate 3-kinase catalytic subunit beta isoform [K00922; EC 2.7.1.153]
Hras (114693595): GTPase HRas isoform X1 [K02833]
Jun (114693768): transcription factor AP-1 [K04448]
Pdgfb (114694276): platelet-derived growth factor subunit B isoform X1 [K17386]
Rbx1 (114694298): E3 ubiquitin-protein ligase RBX1 [K03868; EC 2.3.2.32]
Ep300 (114694299): histone acetyltransferase p300 isoform X1 [K04498; EC 2.3.1.48]
Met (114694721): hepatocyte growth factor receptor isoform X1 [K05099; EC 2.7.10.1]
Pik3ca (114695335): phosphatidylinositol 4,5-bisphosphate 3-kinase catalytic subunit alpha isoform [K00922; EC 2.7.1.153]
Arnt2 (114696236): aryl hydrocarbon receptor nuclear translocator 2 isoform X1 [K15589]
114696553: GTPase HRas-like [K02833]
Cdc42 (114697206): cell division control protein 42 homolog isoform X1 [K04393]
Tgfb3 (114697904): transforming growth factor beta-3 proprotein [K13377]
Tgfb2 (114698210): transforming growth factor beta-2 proprotein isoform X1 [K13376]
Pak3 (114698321): serine/threonine-protein kinase PAK 3 isoform X1 [K05733; EC 2.7.11.1]
Nras (114698582): GTPase NRas [K07828]
Pak1 (114698679): serine/threonine-protein kinase PAK 1 [K04409; EC 2.7.11.1]
Ets1 (114699780): protein C-ets-1 isoform X1 [K02678]
114701275: cell division control protein 42 homolog [K04393]
Tfe3 (114701294): transcription factor E3 isoform X1 [K09105]
Gab1 (114701646): GRB2-associated-binding protein 1 isoform X1 [K09593]
114701918: elongin-B-like [K03873]
Rapgef1 (114702763): rap guanine nucleotide exchange factor 1 isoform X1 [K06277]
Akt1 (114703046): RAC-alpha serine/threonine-protein kinase [K04456; EC 2.7.11.1]
Pak5 (114703664): serine/threonine-protein kinase PAK 5 isoform X1 [K05736; EC 2.7.11.1]
Pik3r1 (114703850): phosphatidylinositol 3-kinase regulatory subunit alpha isoform X1 [K02649]
Araf (114703900): serine/threonine-protein kinase A-Raf isoform X2 [K08845; EC 2.7.11.1]
Mapk3 (114704332): mitogen-activated protein kinase 3 [K04371; EC 2.7.11.24]
114704866: hypoxia-inducible factor prolyl hydroxylase [K09592; EC 1.14.11.29]
Slc2a1 (114704945): solute carrier family 2, facilitated glucose transporter member 1 isoform X1 [K07299]
Vegfa (114705300): vascular endothelial growth factor A isoform X1 [K05448]
Pak6 (114705916): serine/threonine-protein kinase PAK 6 [K05735; EC 2.7.11.1]
Cdkn1a (114706157): cyclin-dependent kinase inhibitor 1 [K06625]
Braf (114706830): LOW QUALITY PROTEIN: serine/threonine-protein kinase B-raf [K04365; EC 2.7.11.1]
Pik3r3 (114706924): phosphatidylinositol 3-kinase regulatory subunit gamma isoform X1 [K02649]
Grb2 (114707024): growth factor receptor-bound protein 2 [K04364]
Egln1 (114707163): LOW QUALITY PROTEIN: egl nine homolog 1 [K09592; EC 1.14.11.29]
114707186: E3 ubiquitin-protein ligase RBX1-like [K03868; EC 2.3.2.32]
Rap1a (114707256): ras-related protein Rap-1A [K04353]
Rac1 (114707535): ras-related C3 botulinum toxin substrate 1 isoform X1 [K04392]
Kras (114708477): GTPase KRas isoform X2 [K07827]
Epas1 (114709101): endothelial PAS domain-containing protein 1 [K09095]
Pak2 (114710030): serine/threonine-protein kinase PAK 2 [K04410; EC 2.7.11.1]
114710523: mitogen-activated protein kinase 1-like [K04371; EC 2.7.11.24]
Crebbp (114710614): E1A/CREB-binding protein [K04498; EC 2.3.1.48]
119086770: von Hippel-Lindau disease tumor supressor [K03871]
119088838: C-crk adapter molecule crk [K04438]

Compounds on the reference map, across all species:
Oxygen; Fumarate; (S)-Malate

The pathway described above: Renal cell carcinoma - Peromyscus leucopus (white-footed mouse)
KEGG pathway pleu05211
Class: Human Diseases > Cancer: specific types

Renal cell cancer (RCC) accounts for ~3% of human malignancies and its incidence appears to be rising. Although most cases of RCC seem to occur sporadically, an inherited predisposition to renal cancer accounts for 1-4% of cases. RCC is not a single disease, it has several morphological subtypes. Conventional RCC (clear cell RCC) accounts for ~80% of cases, followed by papillary RCC (10-15%), chromophobe RCC (5%), and collecting duct RCC (<1%). Genes potentially involved in sporadic neoplasms of each particular type are VHL, MET, BHD, and FH respectively. In the absence of VHL, hypoxia-inducible factor alpha (HIF-alpha) accumulates, leading to production of several growth factors, including vascular endothelial growth factor and platelet-derived growth factor. Activated MET mediates a number of biological effects including motility, invasion of extracellular matrix, cellular transformation, prevention of apoptosis and metastasis formation. Loss of functional FH leads to accumulation of fumarate in the cell, triggering inhibition of HPH and preventing targeted pVHL-mediated degradation of HIF-alpha. BHD mutations cause the Birt-Hogg-Dube syndrome and its associated chromophobe, hybrid oncocytic, and conventional (clear cell) RCC.

Diseases:
Renal cell carcinoma (H00021)

Related pathways:
Citrate cycle (TCA cycle); MAPK signaling pathway; HIF-1 signaling pathway; Ubiquitin mediated proteolysis; TGF-beta signaling pathway; VEGF signaling pathway
